Organism: Magnolia biondii
Source: MapMan bin assignment (PLAZA 5.0)

Adenylate isopentenyltransferase (3):
MBI09_g18089_MAGBIO, MBI16_g32673_MAGBIO, MBI17_g12010_MAGBIO

Phosphoribohydrolase (15):
MBI14_g24731_MAGBIO MBI16_g34713_MAGBIO MBI07_g30978_MAGBIO MBI04_g36908_MAGBIO MBI02_g09447_MAGBIO MBI01_g34137_MAGBIO MBI01_g34136_MAGBIO MBI14_g04235_MAGBIO MBI05_g14979_MAGBIO MBI01_g21126_MAGBIO MBI08_g25348_MAGBIO MBI02_g20547_MAGBIO MBI10_g14772_MAGBIO MBI01_g39977_MAGBIO MBI04_g36079_MAGBIO

MapMan bin: Phytohormone action > cytokinin > biosynthesis
Identifier: 11.4.1
Parent bin: Phytohormone action > cytokinin
Child terms with annotated genes: Phytohormone action > cytokinin > biosynthesis > adenylate isopentenyltransferase (3); Phytohormone action > cytokinin > biosynthesis > cytokinin phosphoribohydrolase (15)
